Organism: Amborella trichopoda
Source: PlantRegMap
Method: promoter scan with the factor's binding motif, no further support

Genes with the motif in their promoter (274):
evm_27.TU.AmTr_v1.0_scaffold00001.165 evm_27.TU.AmTr_v1.0_scaffold00001.22 evm_27.TU.AmTr_v1.0_scaffold00001.287 evm_27.TU.AmTr_v1.0_scaffold00001.304 evm_27.TU.AmTr_v1.0_scaffold00001.5 evm_27.TU.AmTr_v1.0_scaffold00001.507 evm_27.TU.AmTr_v1.0_scaffold00002.165 evm_27.TU.AmTr_v1.0_scaffold00002.287 evm_27.TU.AmTr_v1.0_scaffold00002.459 evm_27.TU.AmTr_v1.0_scaffold00002.572 evm_27.TU.AmTr_v1.0_scaffold00003.166 evm_27.TU.AmTr_v1.0_scaffold00003.337 evm_27.TU.AmTr_v1.0_scaffold00003.398 evm_27.TU.AmTr_v1.0_scaffold00003.400 evm_27.TU.AmTr_v1.0_scaffold00004.148 evm_27.TU.AmTr_v1.0_scaffold00004.150 evm_27.TU.AmTr_v1.0_scaffold00004.167 evm_27.TU.AmTr_v1.0_scaffold00004.19 evm_27.TU.AmTr_v1.0_scaffold00004.257 evm_27.TU.AmTr_v1.0_scaffold00005.221 evm_27.TU.AmTr_v1.0_scaffold00005.23 evm_27.TU.AmTr_v1.0_scaffold00005.60 evm_27.TU.AmTr_v1.0_scaffold00006.158 evm_27.TU.AmTr_v1.0_scaffold00007.104 evm_27.TU.AmTr_v1.0_scaffold00007.17
evm_27.TU.AmTr_v1.0_scaffold00007.185 evm_27.TU.AmTr_v1.0_scaffold00007.63 evm_27.TU.AmTr_v1.0_scaffold00007.75 evm_27.TU.AmTr_v1.0_scaffold00008.5 evm_27.TU.AmTr_v1.0_scaffold00009.404 evm_27.TU.AmTr_v1.0_scaffold00009.431 evm_27.TU.AmTr_v1.0_scaffold00010.194 evm_27.TU.AmTr_v1.0_scaffold00010.205 evm_27.TU.AmTr_v1.0_scaffold00010.278 evm_27.TU.AmTr_v1.0_scaffold00010.311 evm_27.TU.AmTr_v1.0_scaffold00010.335 evm_27.TU.AmTr_v1.0_scaffold00010.467 evm_27.TU.AmTr_v1.0_scaffold00010.73 evm_27.TU.AmTr_v1.0_scaffold00012.216 evm_27.TU.AmTr_v1.0_scaffold00012.220 evm_27.TU.AmTr_v1.0_scaffold00012.227 evm_27.TU.AmTr_v1.0_scaffold00012.266 evm_27.TU.AmTr_v1.0_scaffold00012.304 evm_27.TU.AmTr_v1.0_scaffold00012.326 evm_27.TU.AmTr_v1.0_scaffold00014.11 evm_27.TU.AmTr_v1.0_scaffold00014.137 evm_27.TU.AmTr_v1.0_scaffold00014.25 evm_27.TU.AmTr_v1.0_scaffold00014.28 evm_27.TU.AmTr_v1.0_scaffold00014.43 evm_27.TU.AmTr_v1.0_scaffold00014.47
evm_27.TU.AmTr_v1.0_scaffold00015.120 evm_27.TU.AmTr_v1.0_scaffold00015.47 evm_27.TU.AmTr_v1.0_scaffold00015.72 evm_27.TU.AmTr_v1.0_scaffold00016.111 evm_27.TU.AmTr_v1.0_scaffold00016.147 evm_27.TU.AmTr_v1.0_scaffold00016.338 evm_27.TU.AmTr_v1.0_scaffold00016.377 evm_27.TU.AmTr_v1.0_scaffold00017.104 evm_27.TU.AmTr_v1.0_scaffold00017.235 evm_27.TU.AmTr_v1.0_scaffold00017.92 evm_27.TU.AmTr_v1.0_scaffold00019.318 evm_27.TU.AmTr_v1.0_scaffold00019.50 evm_27.TU.AmTr_v1.0_scaffold00019.58 evm_27.TU.AmTr_v1.0_scaffold00019.78 evm_27.TU.AmTr_v1.0_scaffold00020.100 evm_27.TU.AmTr_v1.0_scaffold00021.160 evm_27.TU.AmTr_v1.0_scaffold00021.195 evm_27.TU.AmTr_v1.0_scaffold00021.259 evm_27.TU.AmTr_v1.0_scaffold00022.1 evm_27.TU.AmTr_v1.0_scaffold00022.101 evm_27.TU.AmTr_v1.0_scaffold00022.108 evm_27.TU.AmTr_v1.0_scaffold00022.117 evm_27.TU.AmTr_v1.0_scaffold00022.400 evm_27.TU.AmTr_v1.0_scaffold00022.85 evm_27.TU.AmTr_v1.0_scaffold00022.90
evm_27.TU.AmTr_v1.0_scaffold00024.141 evm_27.TU.AmTr_v1.0_scaffold00024.149 evm_27.TU.AmTr_v1.0_scaffold00024.181 evm_27.TU.AmTr_v1.0_scaffold00024.209 evm_27.TU.AmTr_v1.0_scaffold00024.253 evm_27.TU.AmTr_v1.0_scaffold00024.272 evm_27.TU.AmTr_v1.0_scaffold00024.94 evm_27.TU.AmTr_v1.0_scaffold00025.212 evm_27.TU.AmTr_v1.0_scaffold00025.338 evm_27.TU.AmTr_v1.0_scaffold00027.115 evm_27.TU.AmTr_v1.0_scaffold00027.81 evm_27.TU.AmTr_v1.0_scaffold00027.85 evm_27.TU.AmTr_v1.0_scaffold00028.128 evm_27.TU.AmTr_v1.0_scaffold00028.14 evm_27.TU.AmTr_v1.0_scaffold00028.35 evm_27.TU.AmTr_v1.0_scaffold00028.49 evm_27.TU.AmTr_v1.0_scaffold00029.181 evm_27.TU.AmTr_v1.0_scaffold00029.317 evm_27.TU.AmTr_v1.0_scaffold00029.337 evm_27.TU.AmTr_v1.0_scaffold00029.368 evm_27.TU.AmTr_v1.0_scaffold00030.143 evm_27.TU.AmTr_v1.0_scaffold00030.200 evm_27.TU.AmTr_v1.0_scaffold00032.107 evm_27.TU.AmTr_v1.0_scaffold00032.23 evm_27.TU.AmTr_v1.0_scaffold00032.236
evm_27.TU.AmTr_v1.0_scaffold00033.145 evm_27.TU.AmTr_v1.0_scaffold00033.256 evm_27.TU.AmTr_v1.0_scaffold00033.259 evm_27.TU.AmTr_v1.0_scaffold00033.3 evm_27.TU.AmTr_v1.0_scaffold00033.62 evm_27.TU.AmTr_v1.0_scaffold00034.19 evm_27.TU.AmTr_v1.0_scaffold00035.10 evm_27.TU.AmTr_v1.0_scaffold00035.29 evm_27.TU.AmTr_v1.0_scaffold00035.6 evm_27.TU.AmTr_v1.0_scaffold00036.109 evm_27.TU.AmTr_v1.0_scaffold00036.130 evm_27.TU.AmTr_v1.0_scaffold00036.161 evm_27.TU.AmTr_v1.0_scaffold00037.117 evm_27.TU.AmTr_v1.0_scaffold00038.155 evm_27.TU.AmTr_v1.0_scaffold00038.199 evm_27.TU.AmTr_v1.0_scaffold00038.211 evm_27.TU.AmTr_v1.0_scaffold00038.213 evm_27.TU.AmTr_v1.0_scaffold00038.214 evm_27.TU.AmTr_v1.0_scaffold00039.19 evm_27.TU.AmTr_v1.0_scaffold00039.229 evm_27.TU.AmTr_v1.0_scaffold00040.143 evm_27.TU.AmTr_v1.0_scaffold00041.110 evm_27.TU.AmTr_v1.0_scaffold00041.194 evm_27.TU.AmTr_v1.0_scaffold00043.30 evm_27.TU.AmTr_v1.0_scaffold00043.72
evm_27.TU.AmTr_v1.0_scaffold00043.82 evm_27.TU.AmTr_v1.0_scaffold00044.73 evm_27.TU.AmTr_v1.0_scaffold00045.156 evm_27.TU.AmTr_v1.0_scaffold00045.290 evm_27.TU.AmTr_v1.0_scaffold00045.340 evm_27.TU.AmTr_v1.0_scaffold00046.46 evm_27.TU.AmTr_v1.0_scaffold00048.10 evm_27.TU.AmTr_v1.0_scaffold00048.196 evm_27.TU.AmTr_v1.0_scaffold00049.206 evm_27.TU.AmTr_v1.0_scaffold00049.210 evm_27.TU.AmTr_v1.0_scaffold00049.242 evm_27.TU.AmTr_v1.0_scaffold00049.79 evm_27.TU.AmTr_v1.0_scaffold00049.90 evm_27.TU.AmTr_v1.0_scaffold00050.59 evm_27.TU.AmTr_v1.0_scaffold00050.62 evm_27.TU.AmTr_v1.0_scaffold00051.32 evm_27.TU.AmTr_v1.0_scaffold00052.17 evm_27.TU.AmTr_v1.0_scaffold00053.133 evm_27.TU.AmTr_v1.0_scaffold00055.35 evm_27.TU.AmTr_v1.0_scaffold00055.82 evm_27.TU.AmTr_v1.0_scaffold00056.14 evm_27.TU.AmTr_v1.0_scaffold00056.221 evm_27.TU.AmTr_v1.0_scaffold00056.223 evm_27.TU.AmTr_v1.0_scaffold00056.8 evm_27.TU.AmTr_v1.0_scaffold00056.88
evm_27.TU.AmTr_v1.0_scaffold00057.123 evm_27.TU.AmTr_v1.0_scaffold00057.23 evm_27.TU.AmTr_v1.0_scaffold00057.265 evm_27.TU.AmTr_v1.0_scaffold00057.91 evm_27.TU.AmTr_v1.0_scaffold00057.99 evm_27.TU.AmTr_v1.0_scaffold00058.155 evm_27.TU.AmTr_v1.0_scaffold00058.164 evm_27.TU.AmTr_v1.0_scaffold00058.191 evm_27.TU.AmTr_v1.0_scaffold00058.7 evm_27.TU.AmTr_v1.0_scaffold00058.90 evm_27.TU.AmTr_v1.0_scaffold00059.193 evm_27.TU.AmTr_v1.0_scaffold00059.63 evm_27.TU.AmTr_v1.0_scaffold00059.70 evm_27.TU.AmTr_v1.0_scaffold00059.99 evm_27.TU.AmTr_v1.0_scaffold00060.30 evm_27.TU.AmTr_v1.0_scaffold00060.87 evm_27.TU.AmTr_v1.0_scaffold00061.198 evm_27.TU.AmTr_v1.0_scaffold00061.23 evm_27.TU.AmTr_v1.0_scaffold00061.262 evm_27.TU.AmTr_v1.0_scaffold00061.42 evm_27.TU.AmTr_v1.0_scaffold00062.126 evm_27.TU.AmTr_v1.0_scaffold00062.167 evm_27.TU.AmTr_v1.0_scaffold00063.97 evm_27.TU.AmTr_v1.0_scaffold00064.19 evm_27.TU.AmTr_v1.0_scaffold00065.129
evm_27.TU.AmTr_v1.0_scaffold00065.170 evm_27.TU.AmTr_v1.0_scaffold00065.19 evm_27.TU.AmTr_v1.0_scaffold00065.62 evm_27.TU.AmTr_v1.0_scaffold00066.104 evm_27.TU.AmTr_v1.0_scaffold00066.128 evm_27.TU.AmTr_v1.0_scaffold00066.193 evm_27.TU.AmTr_v1.0_scaffold00066.2 evm_27.TU.AmTr_v1.0_scaffold00067.16 evm_27.TU.AmTr_v1.0_scaffold00067.65 evm_27.TU.AmTr_v1.0_scaffold00069.106 evm_27.TU.AmTr_v1.0_scaffold00070.105 evm_27.TU.AmTr_v1.0_scaffold00073.60 evm_27.TU.AmTr_v1.0_scaffold00074.112 evm_27.TU.AmTr_v1.0_scaffold00074.2 evm_27.TU.AmTr_v1.0_scaffold00074.9 evm_27.TU.AmTr_v1.0_scaffold00075.15 evm_27.TU.AmTr_v1.0_scaffold00076.79 evm_27.TU.AmTr_v1.0_scaffold00077.127 evm_27.TU.AmTr_v1.0_scaffold00077.140 evm_27.TU.AmTr_v1.0_scaffold00077.172 evm_27.TU.AmTr_v1.0_scaffold00077.230 evm_27.TU.AmTr_v1.0_scaffold00077.28 evm_27.TU.AmTr_v1.0_scaffold00077.44 evm_27.TU.AmTr_v1.0_scaffold00077.59 evm_27.TU.AmTr_v1.0_scaffold00078.50
evm_27.TU.AmTr_v1.0_scaffold00079.58 evm_27.TU.AmTr_v1.0_scaffold00079.83 evm_27.TU.AmTr_v1.0_scaffold00085.102 evm_27.TU.AmTr_v1.0_scaffold00085.8 evm_27.TU.AmTr_v1.0_scaffold00086.73 evm_27.TU.AmTr_v1.0_scaffold00086.92 evm_27.TU.AmTr_v1.0_scaffold00086.93 evm_27.TU.AmTr_v1.0_scaffold00087.10 evm_27.TU.AmTr_v1.0_scaffold00088.96 evm_27.TU.AmTr_v1.0_scaffold00089.91 evm_27.TU.AmTr_v1.0_scaffold00089.99 evm_27.TU.AmTr_v1.0_scaffold00093.25 evm_27.TU.AmTr_v1.0_scaffold00095.100 evm_27.TU.AmTr_v1.0_scaffold00095.127 evm_27.TU.AmTr_v1.0_scaffold00095.60 evm_27.TU.AmTr_v1.0_scaffold00096.103 evm_27.TU.AmTr_v1.0_scaffold00099.119 evm_27.TU.AmTr_v1.0_scaffold00099.153 evm_27.TU.AmTr_v1.0_scaffold00099.91 evm_27.TU.AmTr_v1.0_scaffold00101.27 evm_27.TU.AmTr_v1.0_scaffold00101.31 evm_27.TU.AmTr_v1.0_scaffold00102.13 evm_27.TU.AmTr_v1.0_scaffold00103.104 evm_27.TU.AmTr_v1.0_scaffold00104.62 evm_27.TU.AmTr_v1.0_scaffold00106.38
evm_27.TU.AmTr_v1.0_scaffold00109.60 evm_27.TU.AmTr_v1.0_scaffold00110.106 evm_27.TU.AmTr_v1.0_scaffold00110.65 evm_27.TU.AmTr_v1.0_scaffold00115.6 evm_27.TU.AmTr_v1.0_scaffold00119.83 evm_27.TU.AmTr_v1.0_scaffold00120.20 evm_27.TU.AmTr_v1.0_scaffold00120.56 evm_27.TU.AmTr_v1.0_scaffold00122.36 evm_27.TU.AmTr_v1.0_scaffold00125.33 evm_27.TU.AmTr_v1.0_scaffold00129.25 evm_27.TU.AmTr_v1.0_scaffold00129.95 evm_27.TU.AmTr_v1.0_scaffold00131.14 evm_27.TU.AmTr_v1.0_scaffold00131.86 evm_27.TU.AmTr_v1.0_scaffold00134.34 evm_27.TU.AmTr_v1.0_scaffold00135.14 evm_27.TU.AmTr_v1.0_scaffold00142.59 evm_27.TU.AmTr_v1.0_scaffold00144.16 evm_27.TU.AmTr_v1.0_scaffold00146.11 evm_27.TU.AmTr_v1.0_scaffold00149.13 evm_27.TU.AmTr_v1.0_scaffold00149.37 evm_27.TU.AmTr_v1.0_scaffold00166.13 evm_27.TU.AmTr_v1.0_scaffold00168.19 evm_27.TU.AmTr_v1.0_scaffold00169.38 evm_27.TU.AmTr_v1.0_scaffold00172.9 evm_27.TU.AmTr_v1.0_scaffold00177.18
evm_27.TU.AmTr_v1.0_scaffold00180.21 evm_27.TU.AmTr_v1.0_scaffold00182.4 evm_27.TU.AmTr_v1.0_scaffold00183.17 evm_27.TU.AmTr_v1.0_scaffold00194.13 evm_27.TU.AmTr_v1.0_scaffold00194.14 evm_27.TU.AmTr_v1.0_scaffold00194.19 evm_27.TU.AmTr_v1.0_scaffold00202.13 evm_27.TU.AmTr_v1.0_scaffold00203.10 evm_27.TU.AmTr_v1.0_scaffold00214.3 evm_27.TU.AmTr_v1.0_scaffold00218.1 evm_27.TU.AmTr_v1.0_scaffold00226.3 evm_27.TU.AmTr_v1.0_scaffold00297.1 evm_27.TU.AmTr_v1.0_scaffold00338.1 evm_27.TU.AmTr_v1.0_scaffold00407.1 evm_27.TU.AmTr_v1.0_scaffold00925.1 evm_27.TU.AmTr_v1.0_scaffold01062.1 evm_27.TU.AmTr_v1.0_scaffold01775.2 evm_27.TU.AmTr_v1.0_scaffold03326.1 evm_27.TU.AmTr_v1.0_scaffold03871.1 evm_27.TU.AmTr_v1.0_scaffold04231.1 evm_27.TU.AmTr_v1.0_scaffold04574.2 evm_27.TU.AmTr_v1.0_scaffold04988.1 evm_27.TU.AmTr_v1.0_scaffold05149.1 evm_27.TU.AmTr_v1.0_scaffold05220.1

Regulon: evm_27.TU.AmTr_v1.0_scaffold00010.371 targets
